Peptidoglycan biosynthesis - Riemerella anatipestifer ATCC 11845 = DSM 15868
KEGG pathway rai00550
Organism: Riemerella anatipestifer ATCC 11845 = DSM 15868 (Prokaryotes > Bacteria > Bacteroidota > Riemerella)
Derived from the reference map by orthology, which does not show that the pathway is active here.
Class: Metabolism > Glycan biosynthesis and metabolism

[Reactions]
UDP-N-acetyl-alpha-D-glucosamine => UDP-N-acetyl-3-(1-carboxyvinyl)-D-glucosamine. Phosphoenolpyruvate + UDP-N-acetyl-alpha-D-glucosamine <=> UDP-N-acetyl-3-(1-carboxyvinyl)-D-glucosamine + Orthophosphate (R00660, EC 2.5.1.7). Catalysed by UDP-N-acetylglucosamine 1-carboxyvinyltransferase: RA0C_1416.
UDP-N-acetyl-3-(1-carboxyvinyl)-D-glucosamine => UDP-N-acetylmuramate. UDP-N-acetylmuramate + NAD+ <=> UDP-N-acetyl-3-(1-carboxyvinyl)-D-glucosamine + NADH + H+ (R03191, EC 1.3.1.98). Catalysed by UDP-N-acetylmuramate dehydrogenase: RA0C_1423.
UDP-N-acetylmuramate => UDP-N-acetylmuramoyl-L-alanine. ATP + UDP-N-acetylmuramate + L-Alanine <=> ADP + Orthophosphate + UDP-N-acetylmuramoyl-L-alanine (R03193, EC 6.3.2.8). Catalysed by UDP-N-acetylmuramate--alanine ligase: RA0C_1301.
UDP-N-acetylmuramoyl-L-alanine => UDP-N-acetylmuramoyl-L-alanyl-D-glutamate. ATP + UDP-N-acetylmuramoyl-L-alanine + D-Glutamate <=> ADP + Orthophosphate + UDP-N-acetylmuramoyl-L-alanyl-D-glutamate (R02783, EC 6.3.2.9). Catalysed by UDP-N-acetylmuramoylalanine--D-glutamate ligase: RA0C_1304.
UDP-N-acetylmuramoyl-L-alanyl-gamma-D-glutamyl-L-lysine + D-Alanyl-D-alanine => UDPMurNAc(oyl-L-Ala-D-gamma-Glu-L-Lys-D-Ala-D-Ala). ATP + UDP-N-acetylmuramoyl-L-alanyl-gamma-D-glutamyl-L-lysine + D-Alanyl-D-alanine <=> ADP + Orthophosphate + UDPMurNAc(oyl-L-Ala-D-gamma-Glu-L-Lys-D-Ala-D-Ala) (R04573, EC 6.3.2.10). Catalysed by Alr-MurF fusion protein: RA0C_1428; UDP-N-acetylmuramoyl-tripeptide--D-alanyl-D-alanine ligase: RA0C_0299.
UDPMurNAc(oyl-L-Ala-D-gamma-Glu-L-Lys-D-Ala-D-Ala) + di-trans,poly-cis-Undecaprenyl phosphate => MurAc(oyl-L-Ala-D-gamma-Glu-L-Lys-D-Ala-D-Ala)-diphospho-undecaprenol. UDPMurNAc(oyl-L-Ala-D-gamma-Glu-L-Lys-D-Ala-D-Ala) + di-trans,poly-cis-Undecaprenyl phosphate <=> UMP + MurAc(oyl-L-Ala-D-gamma-Glu-L-Lys-D-Ala-D-Ala)-diphospho-undecaprenol (R05629, EC 2.7.8.13). Catalysed by phospho-N-acetylmuramoyl-pentapeptide-transferase: RA0C_1305.
MurAc(oyl-L-Ala-D-gamma-Glu-L-Lys-D-Ala-D-Ala)-diphospho-undecaprenol => Undecaprenyl-diphospho-N-acetylmuramoyl-(N-acetylglucosamine)-L-alanyl-gamma-D-glutamyl-L-lysyl-D-alanyl-D-alanine. MurAc(oyl-L-Ala-D-gamma-Glu-L-Lys-D-Ala-D-Ala)-diphospho-undecaprenol + UDP-N-acetyl-alpha-D-glucosamine <=> Undecaprenyl-diphospho-N-acetylmuramoyl-(N-acetylglucosamine)-L-alanyl-gamma-D-glutamyl-L-lysyl-D-alanyl-D-alanine + UDP (R05662, EC 2.4.1.227). Catalysed by UDP-N-acetylglucosamine--N-acetylmuramyl-(pentapeptide) pyrophosphoryl-undecaprenol N-acetylglucosamine transferase: RA0C_1302.
UDP-N-acetylmuramoyl-L-alanyl-D-glutamate => UDP-N-acetylmuramoyl-L-alanyl-gamma-D-glutamyl-meso-2,6-diaminopimelate. ATP + UDP-N-acetylmuramoyl-L-alanyl-D-glutamate + meso-2,6-Diaminoheptanedioate <=> ADP + Orthophosphate + UDP-N-acetylmuramoyl-L-alanyl-gamma-D-glutamyl-meso-2,6-diaminopimelate (R02788, EC 6.3.2.13). Catalysed by UDP-N-acetylmuramoyl-L-alanyl-D-glutamate--2,6-diaminopimelate ligase: RA0C_1306.
UDP-N-acetylmuramoyl-L-alanyl-gamma-D-glutamyl-meso-2,6-diaminopimelate + D-Alanyl-D-alanine => UDP-N-acetylmuramoyl-L-alanyl-D-glutamyl-6-carboxy-L-lysyl-D-alanyl-D-alanine. ATP + UDP-N-acetylmuramoyl-L-alanyl-gamma-D-glutamyl-meso-2,6-diaminopimelate + D-Alanyl-D-alanine <=> ADP + Orthophosphate + UDP-N-acetylmuramoyl-L-alanyl-D-glutamyl-6-carboxy-L-lysyl-D-alanyl-D-alanine (R04617, EC 6.3.2.10). Catalysed by Alr-MurF fusion protein: RA0C_1428; UDP-N-acetylmuramoyl-tripeptide--D-alanyl-D-alanine ligase: RA0C_0299.
UDP-N-acetylmuramoyl-L-alanyl-D-glutamyl-6-carboxy-L-lysyl-D-alanyl-D-alanine + di-trans,poly-cis-Undecaprenyl phosphate => Undecaprenyl-diphospho-N-acetylmuramoyl-L-alanyl-D-glutamyl-meso-2,6-diaminopimeloyl-D-alanyl-D-alanine. UDP-N-acetylmuramoyl-L-alanyl-D-glutamyl-6-carboxy-L-lysyl-D-alanyl-D-alanine + di-trans,poly-cis-Undecaprenyl phosphate <=> UMP + Undecaprenyl-diphospho-N-acetylmuramoyl-L-alanyl-D-glutamyl-meso-2,6-diaminopimeloyl-D-alanyl-D-alanine (R05630, EC 2.7.8.13). Catalysed by phospho-N-acetylmuramoyl-pentapeptide-transferase: RA0C_1305.
Undecaprenyl-diphospho-N-acetylmuramoyl-L-alanyl-D-glutamyl-meso-2,6-diaminopimeloyl-D-alanyl-D-alanine => Undecaprenyl-diphospho-N-acetylmuramoyl-(N-acetylglucosamine)-L-alanyl-D-glutamyl-meso-2,6-diaminopimeloyl-D-alanyl-D-alanine. Undecaprenyl-diphospho-N-acetylmuramoyl-L-alanyl-D-glutamyl-meso-2,6-diaminopimeloyl-D-alanyl-D-alanine + UDP-N-acetyl-alpha-D-glucosamine <=> Undecaprenyl-diphospho-N-acetylmuramoyl-(N-acetylglucosamine)-L-alanyl-D-glutamyl-meso-2,6-diaminopimeloyl-D-alanyl-D-alanine + UDP (R05032, EC 2.4.1.227). Catalysed by UDP-N-acetylglucosamine--N-acetylmuramyl-(pentapeptide) pyrophosphoryl-undecaprenol N-acetylglucosamine transferase: RA0C_1302.
UDP-N-acetyl-3-(1-carboxyvinyl)-D-glucosamine => UDP-N-acetylmuramate. UDP-N-acetylmuramate + NADP+ <=> UDP-N-acetyl-3-(1-carboxyvinyl)-D-glucosamine + NADPH + H+ (R03192, EC 1.3.1.98). Catalysed by UDP-N-acetylmuramate dehydrogenase: RA0C_1423.
D-Alanine <=> D-Alanyl-D-alanine. ATP + 2 D-Alanine <=> ADP + Orthophosphate + D-Alanyl-D-alanine (R01150, EC 6.3.2.4). Catalysed by D-alanine-D-alanine ligase: RA0C_1871.
trans,trans-Farnesyl diphosphate => di-trans,poly-cis-Undecaprenyl diphosphate. trans,trans-Farnesyl diphosphate + 8 Isopentenyl diphosphate <=> di-trans,poly-cis-Undecaprenyl diphosphate + 8 Diphosphate (R06447, EC 2.5.1.31). Catalysed by undecaprenyl diphosphate synthase: RA0C_1328.
di-trans,poly-cis-Undecaprenyl diphosphate => di-trans,poly-cis-Undecaprenyl phosphate. di-trans,poly-cis-Undecaprenyl diphosphate + H2O <=> di-trans,poly-cis-Undecaprenyl phosphate + Orthophosphate (R05627, EC 3.6.1.27). Catalysed by undecaprenyl-diphosphatase: RA0C_0213; undecaprenyl-diphosphatase: RA0C_0643.

[Other genes on the map]
RA0C_0239: monofunctional biosynthetic pepti doglycan transglycosylase [K03814; EC 2.4.99.28]
RA0C_1456: peptidoglycan glycosyltransferase [K05366; EC 2.4.99.28, 3.4.16.4]
RA0C_1303: cell cycle protein [K03588; EC 2.4.99.28]
RA0C_1630: cell cycle protein [K05837; EC 2.4.99.28]
RA0C_1629: peptidoglycan glycosyltransferase [K05515; EC 3.4.16.4]
RA0C_1307: peptidoglycan glycosyltransferase [K03587; EC 3.4.16.4]
RA0C_0292: D-alanyl-D-alaninecarboxypeptidase/D-alanyl-D-alanine-endopeptidase [K07259; EC 3.4.16.4, 3.4.21.-]
RA0C_0690: D-alanyl-D-alaninecarboxypeptidase/D-alanyl-D-alanine-endopeptidase [K07259; EC 3.4.16.4, 3.4.21.-]
